Organism: Schrenkiella parvula
Source: MapMan bin assignment (PLAZA 5.0)

Genes assigned to this bin (1):
- Sp7g21590

MapMan bin: Coenzyme metabolism > prenylquinone biosynthesis > ubiquinone biosynthesis > 4-hydroxybenzoate:polyprenyl diphosphate transferase (COQ2)
Identifier: 7.8.3.1
Parent bin: Coenzyme metabolism > prenylquinone biosynthesis > ubiquinone biosynthesis
